L-kynurenine degradation in Alkalihalobacillus alcalophilus ATCC 27647 = CGMCC 1.3604

Class: Amino-acid degradation. Proteins placed by automatic annotation (unreviewed entries).

Sub-pathway: L-alanine and anthranilate from L-kynurenine
Step 1 of 1: kynureninase (EC 3.7.1.3). Genes: kynU (BALCAV_0216610, A0A094YSB2)
  L-kynurenine + H2O = anthranilate + L-alanine + H(+) [RHEA:16813]
  3-hydroxy-L-kynurenine + H2O = 3-hydroxyanthranilate + L-alanine + H(+) [RHEA:25143]
